A KEGG organism pathway
Organism: Tsukamurella pulmonis (Prokaryotes > Bacteria > Actinomycetota > Tsukamurella)
Projected from a reference pathway through KEGG orthologs, so not all of it need apply to this organism.

[Reactions]
- Cholesterol => Cholest-4-en-3-one. Cholesterol + Oxygen <=> Cholest-4-en-3-one + Hydrogen peroxide (R01459, EC 1.1.3.6). Catalysed by cholesterol oxidase: TPB0596_11190, TPB0596_38290.
- Cholest-4-en-3-one => Delta4-Dafachronic acid. Cholest-4-en-3-one + 6 Reduced ferredoxin + 6 H+ + 3 Oxygen <=> Delta4-Dafachronic acid + 6 Oxidized ferredoxin + 4 H2O (R11357, EC 1.14.15.29). Catalysed by cholest-4-en-3-one 26-monooxygenase: TPB0596_41620.
- Androstenedione => Androsta-1,4-diene-3,17-dione. Androstenedione + Acceptor <=> Androsta-1,4-diene-3,17-dione + Reduced acceptor (R09884, EC 1.3.99.4). Catalysed by 3-oxosteroid 1-dehydrogenase: ksdD (TPB0596_41890).
- Androsta-1,4-diene-3,17-dione => 9alpha-Hydroxyandrosta-1,4-diene-3,17-dione. Androsta-1,4-diene-3,17-dione + 2 Reduced ferredoxin + 2 H+ + Oxygen <=> 9alpha-Hydroxyandrosta-1,4-diene-3,17-dione + 2 Oxidized ferredoxin + H2O (R09860, EC 1.14.15.30). Catalysed by 3-ketosteroid 9alpha-monooxygenase subunit A: TPB0596_41900; 3-ketosteroid 9alpha-monooxygenase subunit B: kshB (TPB0596_37600), TPB0596_38260, TPB0596_41920.
- 3-Hydroxy-9,10-secoandrosta-1,3,5(10)-triene-9,17-dione => 3,4-Dihydroxy-9,10-secoandrosta-1,3,5(10)-triene-9,17-dione. 3-Hydroxy-9,10-secoandrosta-1,3,5(10)-triene-9,17-dione + Reduced FMN + Oxygen <=> 3,4-Dihydroxy-9,10-secoandrosta-1,3,5(10)-triene-9,17-dione + FMN + H2O (R09819, EC 1.14.14.12). Catalysed by 3-hydroxy-9,10-secoandrosta-1,3,5(10)-triene-9,17-dione monooxygenase: TPB0596_41860; 3-hydroxy-9,10-secoandrosta-1,3,5(10)-triene-9,17-dione monooxygenase reductase component: TPB0596_05990, TPB0596_41830.
- 3,4-Dihydroxy-9,10-secoandrosta-1,3,5(10)-triene-9,17-dione => 3-Hydroxy-5,9,17-trioxo-4,5:9,10-disecoandrosta-1(10),2-dien-4-oate. 3,4-Dihydroxy-9,10-secoandrosta-1,3,5(10)-triene-9,17-dione + Oxygen <=> 3-Hydroxy-5,9,17-trioxo-4,5:9,10-disecoandrosta-1(10),2-dien-4-oate (R04597, EC 1.13.11.25). Catalysed by 3,4-dihydroxy-9,10-secoandrosta-1,3,5(10)-triene-9,17-dione 4,5-dioxygenase: TPB0596_41840.
- 3-Hydroxy-5,9,17-trioxo-4,5:9,10-disecoandrosta-1(10),2-dien-4-oate => 3-[(3aS,4S,7aS)-7a-Methyl-1,5-dioxo-octahydro-1H-inden-4-yl]propanoate. 3-Hydroxy-5,9,17-trioxo-4,5:9,10-disecoandrosta-1(10),2-dien-4-oate + H2O <=> 3-[(3aS,4S,7aS)-7a-Methyl-1,5-dioxo-octahydro-1H-inden-4-yl]propanoate + (2Z,4Z)-2-Hydroxyhexa-2,4-dienoate (R09883, EC 3.7.1.17). Catalysed by 4,5:9,10-diseco-3-hydroxy-5,9,17-trioxoandrosta-1(10),2-diene-4-oate hydrolase: TPB0596_41850, TPB0596_45490.
- 3-[(3aS,4S,7aS)-7a-Methyl-1,5-dioxo-octahydro-1H-inden-4-yl]propanoate => 3-[(3aS,4S,7aS)-7a-Methyl-1,5-dioxo-octahydro-1H-inden-4-yl]propanoyl-CoA. ATP + 3-[(3aS,4S,7aS)-7a-Methyl-1,5-dioxo-octahydro-1H-inden-4-yl]propanoate + CoA <=> AMP + Diphosphate + 3-[(3aS,4S,7aS)-7a-Methyl-1,5-dioxo-octahydro-1H-inden-4-yl]propanoyl-CoA (R10769, EC 6.2.1.41). Catalysed by HIP---CoA ligase: TPB0596_41760.
- 3-[(3aS,4S,7aS)-7a-Methyl-1,5-dioxo-octahydro-1H-inden-4-yl]propanoyl-CoA <=> 3-[(3aS,4S,5R,7aS)-5-Hydroxy-7a-methyl-1-oxooctahydro-1H-inden-4-yl]propanoyl-CoA (R13475, EC 1.1.-.-). Catalysed by hydroxylacyl dehydrogenase: fabG_6 (TPB0596_41740).
- 3-[(3aS,4S,5R,7aS)-5-Hydroxy-7a-methyl-1-oxooctahydro-1H-inden-4-yl]propanoyl-CoA => (2E)-3-[(3aS,4S,5R,7aS)-5-Hydroxy-7a-methyl-1-oxooctahydro-1H-inden-4-yl]prop-2-enoyl-CoA. 3-[(3aS,4S,5R,7aS)-5-Hydroxy-7a-methyl-1-oxooctahydro-1H-inden-4-yl]propanoyl-CoA + Acceptor <=> (2E)-3-[(3aS,4S,5R,7aS)-5-Hydroxy-7a-methyl-1-oxooctahydro-1H-inden-4-yl]prop-2-enoyl-CoA + Reduced acceptor (R13476, EC 1.3.99.-). Catalysed by 5OH-HIP-CoA dehydrogenase: TPB0596_41800; 5OH-HIP-CoA dehydrogenase: TPB0596_41750.
- (2E)-3-[(3aS,4S,5R,7aS)-5-Hydroxy-7a-methyl-1-oxooctahydro-1H-inden-4-yl]prop-2-enoyl-CoA => 3-[(3aS,4S,5R,7aS)-5-Hydroxy-7a-methyl-1-oxooctahydro-1H-inden-4-yl]-3-hydroxypropanoyl-CoA. (2E)-3-[(3aS,4S,5R,7aS)-5-Hydroxy-7a-methyl-1-oxooctahydro-1H-inden-4-yl]prop-2-enoyl-CoA + H2O <=> 3-[(3aS,4S,5R,7aS)-5-Hydroxy-7a-methyl-1-oxooctahydro-1H-inden-4-yl]-3-hydroxypropanoyl-CoA (R13477, EC 4.2.1.-). Catalysed by enoyl-CoA hydratase: TPB0596_27320.
- 3-[(3aS,4S,5R,7aS)-5-Hydroxy-7a-methyl-1-oxooctahydro-1H-inden-4-yl]-3-hydroxypropanoyl-CoA <=> 3-[(3aS,4S,5R,7aS)-5-Hydroxy-7a-methyl-1-oxooctahydro-1H-inden-4-yl]-3-oxopropanoyl-CoA (R13478). Catalysed by 3-hydroxyl acyl-CoA dehydrogenase: TPB0596_41650.
- 3-[(3aS,4S,5R,7aS)-5-Hydroxy-7a-methyl-1-oxooctahydro-1H-inden-4-yl]-3-oxopropanoyl-CoA => Acetyl-CoA + (3aS,4S,5R,7aS)-5-Hydroxy-7a-methyl-1-oxooctahydro-1H-indene-4-carboxyl-CoA. 3-[(3aS,4S,5R,7aS)-5-Hydroxy-7a-methyl-1-oxooctahydro-1H-inden-4-yl]-3-oxopropanoyl-CoA + CoA <=> (3aS,4S,5R,7aS)-5-Hydroxy-7a-methyl-1-oxooctahydro-1H-indene-4-carboxyl-CoA + Acetyl-CoA (R13479, EC 2.3.1.16). Catalysed by acetyl-CoA acyltransferase: TPB0596_29100, atoB_3 (TPB0596_41630), atoB_4 (TPB0596_41720), fadA (TPB0596_44710).
- (3aS,4S,5R,7aS)-5-Hydroxy-7a-methyl-1-oxooctahydro-1H-indene-4-carboxyl-CoA <=> (7aS)-7a-Methyl-1,5-dioxo-2,3,5,6,7,7a-hexahydro-1H-indene-4-carboxyl-CoA (R13480). Catalysed by hydroxylacyl dehydrogenase: fabG_6; acyl-CoA dehydrogenase: TPB0596_41700.
- (7aS)-7a-Methyl-1,5-dioxo-2,3,5,6,7,7a-hexahydro-1H-indene-4-carboxyl-CoA => (3R)-2-(2-carboxyethyl)-3-methyl-6-oxocyclohex-1-ene-1-carboxyl-CoA. (7aS)-7a-Methyl-1,5-dioxo-2,3,5,6,7,7a-hexahydro-1H-indene-4-carboxyl-CoA + H2O <=> (3R)-2-(2-carboxyethyl)-3-methyl-6-oxocyclohex-1-ene-1-carboxyl-CoA (R13481, EC 4.1.-.-). Catalysed by HIEC-CoA hydrolase: paaG_2 (TPB0596_41670).
- (3R)-2-(2-carboxyethyl)-3-methyl-6-oxocyclohex-1-ene-1-carboxyl-CoA => 9-Carboxy-6-methyl-3,7-dioxononanoyl-CoA. (3R)-2-(2-carboxyethyl)-3-methyl-6-oxocyclohex-1-ene-1-carboxyl-CoA + H2O <=> 9-Carboxy-6-methyl-3,7-dioxononanoyl-CoA (R13482, EC 4.1.-.-). Catalysed by COCHEA-CoA hydrolase alpha subunit: TPB0596_41680; COCHEA-CoA hydrolase beta subunit: TPB0596_41690.
- 9-Carboxy-6-methyl-3,7-dioxononanoyl-CoA => Acetyl-CoA + 7-Carboxy-4-methyl-5-oxoheptanoyl-CoA. 9-Carboxy-6-methyl-3,7-dioxononanoyl-CoA + CoA <=> 7-Carboxy-4-methyl-5-oxoheptanoyl-CoA + Acetyl-CoA (R13483, EC 2.3.1.16). Catalysed by acetyl-CoA acyltransferase: TPB0596_29100, atoB_3, atoB_4, fadA.
- 7-Carboxy-4-methyl-5-oxoheptanoyl-CoA => (2E)-7-Carboxy-4-methyl-5-oxohept-2-enoyl-CoA. 7-Carboxy-4-methyl-5-oxoheptanoyl-CoA + Acceptor <=> (2E)-7-Carboxy-4-methyl-5-oxohept-2-enoyl-CoA + Reduced acceptor (R13484, EC 1.3.99.-). Catalysed by acyl-CoA dehydrogenase: TPB0596_41780; acyl-CoA dehydrogenase: TPB0596_41790.
- (2E)-7-Carboxy-4-methyl-5-oxohept-2-enoyl-CoA => 7-Carboxy-3-hydroxy-4-methyl-5-oxoheptanoyl-CoA. (2E)-7-Carboxy-4-methyl-5-oxohept-2-enoyl-CoA + H2O <=> 7-Carboxy-3-hydroxy-4-methyl-5-oxoheptanoyl-CoA (R13485, EC 4.2.1.-). Catalysed by enoyl-CoA hydratase: paaG_3 (TPB0596_41770).
- Delta4-Dafachronic acid => (25S)-3-Oxocholest-4-en-26-oyl-CoA. ATP + Delta4-Dafachronic acid + CoA <=> AMP + Diphosphate + (25S)-3-Oxocholest-4-en-26-oyl-CoA (R10770, EC 6.2.1.42). Catalysed by 3-oxocholest-4-en-26-oate---CoA ligase: TPB0596_24700.
- (25S)-3-Oxocholest-4-en-26-oyl-CoA => 3-Oxocholest-4,24-dien-26-oyl-CoA. (25S)-3-Oxocholest-4-en-26-oyl-CoA + Acceptor <=> 3-Oxocholest-4,24-dien-26-oyl-CoA + Reduced acceptor (R13463, EC 1.3.99.-). Catalysed by 3-oxocholest-4-en-26-oyl-CoA dehydrogenase alpha subunit: TPB0596_41420; 3-oxocholest-4-en-26-oyl-CoA dehydrogenase beta subunit: TPB0596_41430.
- (25R)-3-Oxocholest-4-en-26-oate => (25R)-3-Oxocholest-4-en-26-oyl-CoA. (25R)-3-Oxocholest-4-en-26-oate + ATP + CoA <=> (25R)-3-Oxocholest-4-en-26-oyl-CoA + AMP + Diphosphate (R13461, EC 6.2.1.42). Catalysed by 3-oxocholest-4-en-26-oate---CoA ligase: TPB0596_24700.
- (25R)-3-Oxocholest-4-en-26-oyl-CoA <=> (25S)-3-Oxocholest-4-en-26-oyl-CoA (R13462, EC 5.1.99.4). Catalysed by alpha-methylacyl-CoA racemase: TPB0596_37550.
- 5alpha-Androstane-3,17-dione => Androstenedione. 5alpha-Androstane-3,17-dione + Acceptor <=> Androstenedione + Reduced acceptor (R01834, EC 1.3.99.5). Catalysed by 3-oxo-5alpha-steroid 4-dehydrogenase: TPB0596_44260.
- 5-Androstene-3,17-dione <=> Androstenedione (R09955, EC 5.3.3.1). Catalysed by steroid Delta-isomerase: TPB0596_41940.
- 3,24-Dioxocholest-4-en-26-oyl-CoA => Propanoyl-CoA + 3-Oxochol-4-en-24-oyl-CoA. 3,24-Dioxocholest-4-en-26-oyl-CoA + CoA <=> 3-Oxochol-4-en-24-oyl-CoA + Propanoyl-CoA (R13467, EC 2.3.1.16). Catalysed by acetyl-CoA acyltransferase: TPB0596_29100, atoB_3, atoB_4, fadA.
- 3-Oxochol-4-en-24-oyl-CoA => 3-Oxochol-4,22-dien-24-oyl-CoA. 3-Oxochol-4-en-24-oyl-CoA + Acceptor <=> 3-Oxochol-4,22-dien-24-oyl-CoA + Reduced acceptor (R13468, EC 1.3.99.-). Catalysed by 3-oxochol-4-en-24-oyl-CoA dehydrogenase: TPB0596_41330.
- 3-Oxochol-4,22-dien-24-oyl-CoA => (22S)-Hydroxy-3-oxochol-4-en-24-oyl-CoA. 3-Oxochol-4,22-dien-24-oyl-CoA + H2O <=> (22S)-Hydroxy-3-oxochol-4-en-24-oyl-CoA (R13469). Catalysed by 3-oxochol-4,22-dien-24-oyl-CoA hydratase (S-form): TPB0596_41930.
- (22S)-Hydroxy-3-oxochol-4-en-24-oyl-CoA => 3,22-Dioxochol-4-en-24-oyl-CoA. (22S)-Hydroxy-3-oxochol-4-en-24-oyl-CoA + NAD+ <=> 3,22-Dioxochol-4-en-24-oyl-CoA + NADH + H+ (R13470, EC 1.1.1.-). Catalysed by (22S)-hydroxy-3-oxochol-4-en-24-oyl-CoA dehydrogenase: fabG_5 (TPB0596_41410).
- 3,22-Dioxochol-4-en-24-oyl-CoA => Acetyl-CoA + 3-Oxopregnene-20-carboxyl-CoA. 3,22-Dioxochol-4-en-24-oyl-CoA + CoA <=> 3-Oxopregnene-20-carboxyl-CoA + Acetyl-CoA (R13471, EC 2.3.1.16). Catalysed by acetyl-CoA acyltransferase: TPB0596_29100, atoB_3, atoB_4, fadA.
- 3-Oxopregnene-20-carboxyl-CoA => 3-Oxo-4,17-pregnadiene-20-carboxyl-CoA. 3-Oxopregnene-20-carboxyl-CoA + Acceptor <=> 3-Oxo-4,17-pregnadiene-20-carboxyl-CoA + Reduced acceptor (R13472). Catalysed by 3-oxo-4-pregnene-20-carboxyl-CoA dehydrogenase beta subunit: TPB0596_41960.
- 3-Oxo-4,17-pregnadiene-20-carboxyl-CoA => 17-Hydroxy-3-oxo-4-pregnene-20-carboxyl-CoA. 3-Oxo-4,17-pregnadiene-20-carboxyl-CoA + H2O <=> 17-Hydroxy-3-oxo-4-pregnene-20-carboxyl-CoA (R13473, EC 4.2.1.-). Catalysed by 3-oxo-4,17-pregnadiene-20-carboxyl-CoA hydratase alpha subunit: TPB0596_41970; 3-oxo-4,17-pregnadiene-20-carboxyl-CoA hydratase beta subunit: TPB0596_41980.
- 17-Hydroxy-3-oxo-4-pregnene-20-carboxyl-CoA => Propanoyl-CoA + Androstenedione. 17-Hydroxy-3-oxo-4-pregnene-20-carboxyl-CoA <=> Androstenedione + Propanoyl-CoA (R13474, EC 4.1.3.-). Catalysed by 17-hydroxy-3-oxo-4-pregnene-20-carboxyl-CoA lyase: TPB0596_41990.

Name of this pathway: Steroid degradation - Tsukamurella pulmonis
KEGG pathway tpul00984
Class: Metabolism > Xenobiotics biodegradation and metabolism
